Organism: Halopelagius inordinatus. Proteins placed by automatic annotation (unreviewed entries).

Other members. Genes: SAMN04488063_1670 (A0A1I2PNQ8)

Pathway: protein glycosylation (protein modification) in Halopelagius inordinatus.
